A KEGG organism pathway
Organism: Pseudomonas nitroreducens (Prokaryotes > Bacteria > other Gammaproteobacteria > Pseudomonas)
Genes are placed on KEGG's reference pathway by orthology. The organism may not use every step.

Reaction sequence 1:
(1) Pyruvate + Thiamin diphosphate => 2-(alpha-Hydroxyethyl)thiamine diphosphate. Pyruvate + Thiamin diphosphate <=> 2-(alpha-Hydroxyethyl)thiamine diphosphate + CO2 (R00014, EC 1.2.4.1). Catalysed by pyruvate dehydrogenase E1 component: aceE (G5B91_20180), aceE (G5B91_29765).
(2) 2-(alpha-Hydroxyethyl)thiamine diphosphate + Enzyme N6-(lipoyl)lysine <=> [Dihydrolipoyllysine-residue acetyltransferase] S-acetyldihydrolipoyllysine + Thiamin diphosphate (R03270, EC 1.2.4.1). Catalysed by pyruvate dehydrogenase E1 component: aceE.
(3) [Dihydrolipoyllysine-residue acetyltransferase] S-acetyldihydrolipoyllysine <=> Acetyl-CoA + Enzyme N6-(dihydrolipoyl)lysine. Acetyl-CoA + Enzyme N6-(dihydrolipoyl)lysine <=> CoA + [Dihydrolipoyllysine-residue acetyltransferase] S-acetyldihydrolipoyllysine (R02569, EC 2.3.1.12). Catalysed by pyruvate dehydrogenase E2 component (dihydrolipoyllysine-residue acetyltransferase): aceF (G5B91_20185), aceF (G5B91_29770).
- Alternative to steps 1-3: Pyruvate => Acetyl-CoA. Pyruvate + CoA + NAD+ <=> Acetyl-CoA + CO2 + NADH + H+ (R00209, EC 1.2.1.104). Catalysed by pyruvate dehydrogenase E1 component: aceE; dihydrolipoyl dehydrogenase: lpdA (G5B91_12815), lpdA (G5B91_13520), lpdA (G5B91_16150); pyruvate dehydrogenase E2 component (dihydrolipoyllysine-residue acetyltransferase): aceF.
(4) Enzyme N6-(dihydrolipoyl)lysine <=> Enzyme N6-(lipoyl)lysine. Enzyme N6-(dihydrolipoyl)lysine + NAD+ <=> Enzyme N6-(lipoyl)lysine + NADH + H+ (R07618, EC 1.8.1.4). Catalysed by dihydrolipoyl dehydrogenase: lpdA.

Reaction sequence 2:
(1) Acetyl-CoA <=> Acetyl phosphate. Acetyl-CoA + Orthophosphate <=> CoA + Acetyl phosphate (R00230, EC 2.3.1.8). Catalysed by phosphate acetyltransferase: pta (G5B91_26560).
(2) Acetyl phosphate <=> Acetate. ATP + Acetate <=> ADP + Acetyl phosphate (R00315, EC 2.7.2.1). Catalysed by acetate kinase: G5B91_26555.

Reaction sequence 3 (genes listed for only part of it):
(1) Phosphoenolpyruvate => Oxaloacetate. Orthophosphate + Oxaloacetate <=> H2O + Phosphoenolpyruvate + CO2 (R00345, EC 4.1.1.31). Catalysed by phosphoenolpyruvate carboxylase: ppc (G5B91_09075).
(2) Oxaloacetate <=> (S)-Malate. Reaction R00343. No gene is listed for this step.
(3) (S)-Malate <=> Pyruvate + CO2. (S)-Malate + NADP+ <=> Pyruvate + CO2 + NADPH + H+ (R00216, EC 1.1.1.40). Catalysed by malate dehydrogenase (oxaloacetate-decarboxylating)(NADP+): G5B91_02655.
(4) Pyruvate <=> Phosphoenolpyruvate. Reaction R00206. No gene is listed for this step.

Further reactions:
- Pyruvate <=> Phosphoenolpyruvate. ATP + Pyruvate + H2O <=> AMP + Phosphoenolpyruvate + Orthophosphate (R00199, EC 2.7.9.2). Catalysed by pyruvate, water dikinase: ppsA (G5B91_11875).
- Phosphoenolpyruvate => Pyruvate. ATP + Pyruvate <=> ADP + Phosphoenolpyruvate (R00200, EC 2.7.1.40). Catalysed by pyruvate kinase: pyk (G5B91_10640), pyk (G5B91_26850).
- Acetyl phosphate => Acetate. Acetyl phosphate + H2O <=> Acetate + Orthophosphate (R00317, EC 3.6.1.7). Catalysed by acylphosphatase: G5B91_24640.
- Acetate <=> Acetyl-CoA. ATP + Acetate + CoA <=> ADP + Acetyl-CoA + Orthophosphate (R00229, EC 6.2.1.13). Catalysed by acetate---CoA ligase (ADP-forming): G5B91_04095.
- Acetate <=> Acetyl adenylate. ATP + Acetate <=> Diphosphate + Acetyl adenylate (R00316, EC 6.2.1.1). Catalysed by acetyl-CoA synthetase: G5B91_13240, acs (G5B91_23395), acs (G5B91_28045).
- Acetyl adenylate <=> Acetyl-CoA. Acetyl adenylate + CoA <=> AMP + Acetyl-CoA (R00236, EC 6.2.1.1). Catalysed by acetyl-CoA synthetase: G5B91_13240, acs.
- Acetyl-CoA => Acetoacetyl-CoA. 2 Acetyl-CoA <=> CoA + Acetoacetyl-CoA (R00238, EC 2.3.1.9). Catalysed by acetyl-CoA C-acetyltransferase: G5B91_07220, G5B91_11700, G5B91_13250, G5B91_15050, G5B91_17125, G5B91_26620, G5B91_28055, G5B91_28660.
- Acetyl-CoA => (S)-Malate. (S)-Malate + CoA <=> Acetyl-CoA + H2O + Glyoxylate (R00472, EC 2.3.3.9). Catalysed by malate synthase: G5B91_02795.
- Pyruvate => Oxaloacetate. ATP + Pyruvate + HCO3- <=> ADP + Orthophosphate + Oxaloacetate (R00344, EC 6.4.1.1). Catalysed by pyruvate carboxylase subunit A: G5B91_31935; pyruvate carboxylase subunit B: oadA (G5B91_31930).
- Oxaloacetate => Pyruvate. Oxaloacetate <=> Pyruvate + CO2 (R00217, EC 4.1.1.112). Catalysed by oxaloacetate decarboxylase: G5B91_29115.
- Acetate <=> Acetyl-CoA. Succinyl-CoA + Acetate <=> Acetyl-CoA + Succinate (R10343, EC 2.8.3.18). Catalysed by succinyl-CoA:acetate CoA-transferase: G5B91_00540.
- Acetyl-CoA => Malonyl-CoA. ATP + Acetyl-CoA + HCO3- <=> ADP + Orthophosphate + Malonyl-CoA (R00742, EC 6.4.1.2). Catalysed by acetyl-CoA carboxylase, biotin carboxylase subunit: accC (G5B91_28990); acetyl-CoA carboxylase carboxyl transferase subunit alpha: accA (G5B91_09395); acetyl-CoA carboxylase carboxyl transferase subunit beta: G5B91_22465; acetyl-CoA carboxylase biotin carboxyl carrier protein: G5B91_28985.
- Acetyl-CoA => alpha-Isopropylmalate. alpha-Isopropylmalate + CoA <=> Acetyl-CoA + 3-Methyl-2-oxobutanoic acid + H2O (R01213, EC 2.3.3.13). Catalysed by 2-isopropylmalate synthase: leuA (G5B91_25340).
- (R)-Lactate => Pyruvate. (R)-Lactate + Acceptor <=> Pyruvate + Reduced acceptor (R00297, EC 1.1.99.6). Catalysed by D-lactate dehydrogenase: G5B91_28270.
- (R)-Lactate <=> Pyruvate. (R)-Lactate + NAD+ <=> Pyruvate + NADH + H+ (R00704, EC 1.1.1.28). Catalysed by D-lactate dehydrogenase: G5B91_23710.
- Oxaloacetate <=> Phosphoenolpyruvate. ATP + Oxaloacetate <=> ADP + Phosphoenolpyruvate + CO2 (R00341, EC 4.1.1.49). Catalysed by phosphoenolpyruvate carboxykinase (ATP): G5B91_30645.
- Phosphoenolpyruvate => Pyruvate. Nucleoside triphosphate + Pyruvate <=> NDP + Phosphoenolpyruvate (R02320, EC 2.7.1.40). Catalysed by pyruvate kinase: pyk.
- (S)-Malate <=> Fumarate. (S)-Malate <=> Fumarate + H2O (R01082, EC 4.2.1.2). Catalysed by fumarate hydratase, class I: G5B91_26870; fumarate hydratase, class II: G5B91_05800, G5B91_09920.
- (S)-Malate <=> Oxaloacetate. (S)-Malate + FAD <=> Oxaloacetate + FADH2 (R01257, EC 1.1.5.4). Catalysed by malate dehydrogenase (quinone): mqo (G5B91_15205), mqo (G5B91_26715).
- (S)-Lactate => Pyruvate. (S)-Lactate + 2 Ferricytochrome c <=> Pyruvate + 2 Ferrocytochrome c + 2 H+ (R00196, EC 1.1.2.3). Catalysed by L-lactate dehydrogenase (cytochrome): lldD (G5B91_28265).
- Ethanol <=> Acetaldehyde. Ethanol + NADP+ <=> Acetaldehyde + NADPH + H+ (R00746, EC 1.1.1.2). Catalysed by alcohol dehydrogenase (NADP+): G5B91_15615.
- Acetaldehyde <=> Acetyl-CoA. Acetaldehyde + CoA + NAD+ <=> Acetyl-CoA + NADH + H+ (R00228, EC 1.2.1.10). Catalysed by acetaldehyde dehydrogenase: G5B91_07430.
- Acetaldehyde <=> Acetate. Acetaldehyde + NAD+ + H2O <=> Acetate + NADH + H+ (R00710, EC 1.2.1.3). Catalysed by aldehyde dehydrogenase (NAD+): G5B91_06735, G5B91_23065, G5B91_27480, G5B91_32195; alcohol / (R,R)-butanediol / aldehyde dehydrogenase: G5B91_19955.
- Acetaldehyde <=> Acetate. Acetaldehyde + NADP+ + H2O <=> Acetate + NADPH + H+ (R00711, EC 1.2.1.-). Catalysed by aldehyde dehydrogenase: G5B91_04520, G5B91_15975.
- Ethanol <=> Acetaldehyde. Ethanol + NAD+ <=> Acetaldehyde + NADH + H+ (R00754, EC 1.1.1.1). Catalysed by S-(hydroxymethyl)glutathione dehydrogenase / alcohol dehydrogenase: G5B91_09445, G5B91_15125, G5B91_21180; alcohol dehydrogenase, propanol-preferring: adhP (G5B91_31715); alcohol / (R,R)-butanediol / aldehyde dehydrogenase: G5B91_19955.
- (R)-S-Lactoylglutathione => (R)-Lactate. (R)-S-Lactoylglutathione + H2O <=> Glutathione + (R)-Lactate (R01736, EC 3.1.2.6). Catalysed by hydroxyacylglutathione hydrolase: gloB (G5B91_12610), G5B91_26575.
- (R)-S-Lactoylglutathione <=> Methylglyoxal. (R)-S-Lactoylglutathione <=> Glutathione + Methylglyoxal (R02530, EC 4.4.1.5). Catalysed by lactoylglutathione lyase: gloA (G5B91_08440).
- Ethanol <=> Acetaldehyde. Ethanol + 2 Ferricytochrome c <=> 2 Ferrocytochrome c + Acetaldehyde + 2 H+ (R05198, EC 1.1.2.8). Catalysed by alcohol dehydrogenase (cytochrome c): G5B91_15945, G5B91_15970.

Other genes on the map:
- G5B91_18995: glyoxylate/hydroxypyruvate reductase
- G5B91_07400: D-glycerate dehydrogenase [K00090; EC 1.1.1.79, 1.1.1.81, 1.1.1.215]
- G5B91_26275: D-glycerate dehydrogenase [K00090; EC 1.1.1.79, 1.1.1.81, 1.1.1.215]
- G5B91_30860: fumarylacetoacetate hydrolase family protein [K29029; EC 5.3.2.2]

The pathway described above: Pyruvate metabolism - Pseudomonas nitroreducens
KEGG pathway pnt00620
Class: Metabolism > Carbohydrate metabolism

Modules complete in this genome:
- Phosphate acetyltransferase-acetate kinase pathway, acetyl-CoA => acetate (M00579)
- Pyruvate oxidation, pyruvate => acetyl-CoA (M00307)
